Aif1
Organism: Rattus norvegicus (translated from human by orthology)
Identifier: A0A0G2JT08

Regulation collected from pathway and interaction resources:
- Signalling regulators without a cited paper, each inhibits Aif1: A0A8I5ZN08, A0A8I6A4N8, A0A8I6AEQ7, A0A8I6ANZ6, A6KRA3, Ifna1, Ifna4l1, Il10, LOC120103158, LOC120103159, LOC120103164 [Wang]
- Signalling regulators without a cited paper, each activates Aif1: A6IUK8 [Wang]